Iars2
Organism: Mus musculus (translated from human by orthology)
Identifier: Q8BIJ6
Protein name: Isoleucine--tRNA ligase, mitochondrial

Regulation collected from pathway and interaction resources:
1. Foxp3 (Forkhead box protein P3) regulates transcription of Iars2 [HTRIdb; PMID 20554955]